# Pentose phosphate pathway - Tistrella mobilis
KEGG pathway tmo00030
Organism: Tistrella mobilis (Prokaryotes > Bacteria > Alphaproteobacteria > Tistrella)
Genes are placed on KEGG's reference pathway by orthology. The organism may not use every step.
Class: Metabolism > Carbohydrate metabolism

The pentose phosphate pathway is a process of glucose turnover that produces NADPH as reducing equivalents and pentoses as essential parts of nucleotides. There are two different phases in the pathway. One is irreversible oxidative phase in which glucose-6P is converted to ribulose-5P by oxidative decarboxylation, and NADPH is generated. The other is reversible non-oxidative phase in which phosphorylated sugars are interconverted to generate xylulose-5P, ribulose-5P, and ribose-5P. Phosphoribosyl pyrophosphate (PRPP) formed from ribose-5P is an activated compound used in the biosynthesis of histidine and purine/pyrimidine nucleotides. This pathway map also shows the Entner-Doudoroff pathway where 6-P-gluconate is dehydrated and then cleaved into pyruvate and glyceraldehyde-3P.

Pentose phosphate pathway, non-oxidative phase, fructose-6P => ribose-5P (module M00007, complete in this genome)
(1) D-Fructose 6-phosphate + D-Glyceraldehyde 3-phosphate <=> D-Erythrose 4-phosphate + D-Xylulose 5-phosphate (R01067, EC 2.2.1.1). Catalysed by transketolase: cbbT (TMO_0886).
(2) D-Erythrose 4-phosphate + D-Fructose 6-phosphate <=> Sedoheptulose 7-phosphate + D-Glyceraldehyde 3-phosphate. Sedoheptulose 7-phosphate + D-Glyceraldehyde 3-phosphate <=> D-Erythrose 4-phosphate + D-Fructose 6-phosphate (R08575, EC 2.2.1.2). Catalysed by transaldolase: TMO_2990.
(3) Sedoheptulose 7-phosphate + D-Glyceraldehyde 3-phosphate <=> D-Ribose 5-phosphate + D-Xylulose 5-phosphate (R01641, EC 2.2.1.1). Catalysed by transketolase: cbbT.
(4) D-Xylulose 5-phosphate <=> D-Ribulose 5-phosphate. D-Ribulose 5-phosphate <=> D-Xylulose 5-phosphate (R01529, EC 5.1.3.1). Catalysed by ribulose-phosphate 3-epimerase: TMO_0102.
(5) D-Ribulose 5-phosphate <=> D-Ribose 5-phosphate. D-Ribose 5-phosphate <=> D-Ribulose 5-phosphate (R01056, EC 5.3.1.6). Catalysed by ribose 5-phosphate isomerase B: ywlF (TMO_1826).

Pentose phosphate pathway (Pentose phosphate cycle) (module M00004, partly present)
(1) beta-D-Glucose 6-phosphate => D-Glucono-1,5-lactone 6-phosphate. Reaction R02736 or R10907. No gene is listed for this step.
(2) D-Glucono-1,5-lactone 6-phosphate => 6-Phospho-D-gluconate. Reaction R02035. No gene is listed for this step.
(3) 6-Phospho-D-gluconate => D-Ribulose 5-phosphate. Reaction R01528 or R10221. No gene is listed for this step.
(4) D-Ribulose 5-phosphate <=> D-Xylulose 5-phosphate. Reaction R01529 (TMO_0102), as in step 4 of module M00007.
(5) From the product of step 3: D-Ribulose 5-phosphate <=> D-Ribose 5-phosphate. Reaction R01056 (ywlF), as in step 5 of module M00007.
(6) D-Ribose 5-phosphate + D-Xylulose 5-phosphate <=> Sedoheptulose 7-phosphate + D-Glyceraldehyde 3-phosphate. Reaction R01641 (cbbT), as in step 3 of module M00007.
(7) Sedoheptulose 7-phosphate + D-Glyceraldehyde 3-phosphate <=> D-Erythrose 4-phosphate + D-Fructose 6-phosphate. Reaction R08575 (TMO_2990), as in step 2 of module M00007.
(8) D-Erythrose 4-phosphate + D-Xylulose 5-phosphate <=> D-Fructose 6-phosphate + D-Glyceraldehyde 3-phosphate. Reaction R01067 (cbbT), as in step 1 of module M00007.
(9) D-Fructose 6-phosphate <=> alpha-D-Glucose 6-phosphate. alpha-D-Glucose 6-phosphate <=> D-Fructose 6-phosphate (R13199, EC 5.3.1.9). Catalysed by glucose-6-phosphate isomerase: TMO_2886.
(10) alpha-D-Glucose 6-phosphate <=> beta-D-Glucose 6-phosphate (R02739, EC 5.3.1.9). Catalysed by glucose-6-phosphate isomerase: TMO_2886.

Further reactions
* D-Fructose 1,6-bisphosphate <=> D-Glyceraldehyde 3-phosphate. D-Fructose 1,6-bisphosphate <=> Glycerone phosphate + D-Glyceraldehyde 3-phosphate (R01068, EC 4.1.2.13). Catalysed by fructose-bisphosphate aldolase, class I: fbaB (TMO_0881).
* D-Ribose 5-phosphate <=> 5-Phospho-alpha-D-ribose 1-diphosphate. ATP + D-Ribose 5-phosphate <=> AMP + 5-Phospho-alpha-D-ribose 1-diphosphate (R01049, EC 2.7.6.1). Catalysed by ribose-phosphate pyrophosphokinase: prs (TMO_0309).
* D-Fructose 1,6-bisphosphate => D-Fructose 6-phosphate. D-Fructose 1,6-bisphosphate + H2O <=> D-Fructose 6-phosphate + Orthophosphate (R00762, EC 3.1.3.11). Catalysed by fructose-1,6-bisphosphatase II / sedoheptulose-1,7-bisphosphatase: ywjI (TMO_1942).
* alpha-D-Glucose 6-phosphate <=> beta-D-Fructose 6-phosphate (R02740, EC 5.3.1.9). Catalysed by glucose-6-phosphate isomerase: TMO_2886.
* D-Gluconic acid => 2-Keto-D-gluconic acid. D-Gluconic acid + FAD <=> 2-Keto-D-gluconic acid + FADH2 (R01741, EC 1.1.99.3). Catalysed by gluconate 2-dehydrogenase alpha chain: TMO_c0269; gluconate 2-dehydrogenase gamma chain: TMO_c0268.
* D-Glycerate => 2-Phospho-D-glycerate. D-Glycerate + ATP <=> 2-Phospho-D-glycerate + ADP (R08572, EC 2.7.1.165). Catalysed by glycerate 2-kinase: ttuD (TMO_c0319).
* D-Glucono-1,5-lactone => D-Gluconic acid. D-Glucono-1,5-lactone + H2O <=> D-Gluconic acid (R01519, EC 3.1.1.17). Catalysed by gluconolactonase: TMO_1906, TMO_2465.
* D-Ribose <=> D-Ribose 5-phosphate. ATP + D-Ribose <=> ADP + D-Ribose 5-phosphate (R01051, EC 2.7.1.15). Catalysed by ribokinase: TMO_0582, TMO_3379.
* Deoxyribose <=> 2-Deoxy-D-ribose 5-phosphate. 2-Deoxy-D-ribose 5-phosphate + ADP <=> Deoxyribose + ATP (R02750, EC 2.7.1.15). Catalysed by ribokinase: TMO_0582, TMO_3379.
* D-Glucose => D-Glucono-1,5-lactone. D-Glucose + Ubiquinone <=> D-Glucono-1,5-lactone + Ubiquinol (R06620, EC 1.1.5.2). Catalysed by quinoprotein glucose dehydrogenase: sldA (TMO_1900), TMO_a0334.
* D-Ribose 1,5-bisphosphate => 5-Phospho-alpha-D-ribose 1-diphosphate. D-Ribose 1,5-bisphosphate + ATP <=> 5-Phospho-alpha-D-ribose 1-diphosphate + ADP (R06836, EC 2.7.4.23). Catalysed by ribose 1,5-bisphosphokinase: TMO_2095.

Compounds on the reference map, across all species
Pyruvate; D-Glucose; D-Fructose 6-phosphate; D-Ribose 5-phosphate; D-Glyceraldehyde 3-phosphate; 5-Phospho-alpha-D-ribose 1-diphosphate; D-Ribose; 3-Phospho-D-glycerate; D-Glucono-1,5-lactone; D-Ribulose 5-phosphate; 2-Dehydro-3-deoxy-D-gluconate; beta-D-Glucose; D-Xylulose 5-phosphate; D-Gluconic acid; D-Glycerate; D-Erythrose 4-phosphate; 6-Phospho-D-gluconate; D-Fructose 1,6-bisphosphate; D-Glyceraldehyde; alpha-D-Ribose 1-phosphate; 2-Phospho-D-glycerate; alpha-D-Glucose 6-phosphate; 2-Deoxy-D-ribose 1-phosphate; 2-Deoxy-D-ribose 5-phosphate; D-Ribose 1,5-bisphosphate; beta-D-Glucose 6-phosphate; D-Ribulose 1,5-bisphosphate; 6-Phospho-2-dehydro-D-gluconate; D-Glucono-1,5-lactone 6-phosphate; Deoxyribose; Sedoheptulose; 2-Amino-2-deoxy-D-gluconate; 2-Dehydro-3-deoxy-6-phospho-D-gluconate; Sedoheptulose 7-phosphate; D-arabino-Hex-3-ulose 6-phosphate; 2-Keto-D-gluconic acid; D-Glucosaminate-6-phosphate

Modules complete in this genome
* PRPP biosynthesis, ribose-5P => PRPP (M00005)
* Pentose phosphate pathway, non-oxidative phase, fructose-6P => ribose-5P (M00007)

Related pathways
* Glycolysis / Gluconeogenesis; Pentose and glucuronate interconversions; Galactose metabolism; Purine metabolism; Pyrimidine metabolism; Histidine metabolism; Glyoxylate and dicarboxylate metabolism; Vitamin B6 metabolism
